# C5-Branched dibasic acid metabolism - Methylomagnum ishizawai
KEGG pathway misz00660
Organism: Methylomagnum ishizawai (Prokaryotes > Bacteria > other Gammaproteobacteria > Methylomagnum)
Projected from a reference pathway through KEGG orthologs, so not all of it need apply to this organism.
Class: Metabolism > Carbohydrate metabolism

Isoleucine biosynthesis, pyruvate => 2-oxobutanoate (module M00535, partly present)
(1) Pyruvate => (R)-2-Methylmalate. Reaction R07399. No gene is listed for this step.
(2) (R)-2-Methylmalate <=> 2-Methylmaleate. (R)-2-Methylmalate <=> 2-Methylmaleate + H2O (R03896, EC 4.2.1.35). Catalysed by 3-isopropylmalate/(R)-2-methylmalate dehydratase large subunit: leuC (MishRS11D_31160); 3-isopropylmalate/(R)-2-methylmalate dehydratase small subunit: leuD (MishRS11D_31170).
(3) 2-Methylmaleate <=> D-erythro-3-Methylmalate. 2-Methylmaleate + H2O <=> D-erythro-3-Methylmalate (R03898, EC 4.2.1.35). Catalysed by 3-isopropylmalate/(R)-2-methylmalate dehydratase large subunit: leuC; 3-isopropylmalate/(R)-2-methylmalate dehydratase small subunit: leuD.
(4) D-erythro-3-Methylmalate <=> 2-Oxobutanoate. 2-Oxobutanoate + CO2 + NADH + H+ <=> D-erythro-3-Methylmalate + NAD+ (R00994, EC 1.1.1.85). Catalysed by 3-isopropylmalate dehydrogenase: leuB (MishRS11D_31180).

Further reactions
Pyruvate => (S)-2-Acetolactate. (S)-2-Acetolactate + CO2 <=> 2 Pyruvate (R00226, EC 2.2.1.6). Catalysed by acetolactate synthase I/II/III large subunit: MishRS11D_23470, ilvI (MishRS11D_29160); acetolactate synthase I/III small subunit: ilvH (MishRS11D_29170).
Propanoyl-CoA + Glyoxylate <=> L-erythro-3-Methylmalyl-CoA (R00934, EC 4.1.3.24). Catalysed by malyl-CoA/(S)-citramalyl-CoA lyase: MishRS11D_11830.
Itaconate <=> Itaconyl-CoA. ATP + Itaconate + CoA <=> ADP + Orthophosphate + Itaconyl-CoA (R02404, EC 6.2.1.5). Catalysed by succinyl-CoA synthetase alpha subunit: sucD_1 (MishRS11D_08790); succinyl-CoA synthetase beta subunit: sucC_1 (MishRS11D_08780).
(3S)-Citramalyl-CoA <=> Pyruvate. (3S)-Citramalyl-CoA <=> Acetyl-CoA + Pyruvate (R00237, EC 4.1.3.25). Catalysed by malyl-CoA/(S)-citramalyl-CoA lyase: MishRS11D_11830.
